Organism: Byssothecium circinans. Proteins placed by automatic annotation (unreviewed entries).

Member: deoxyhypusine monooxygenase (EC 1.14.99.29). Genes: LIA1 (CC80DRAFT_492753, A0A6A5TT11)
  [eIF5A protein]-deoxyhypusine + AH2 + O2 = [eIF5A protein]-hypusine + A + H2O [RHEA:14101]

Pathway: eIF5A hypusination (protein modification) in Byssothecium circinans.
